One subsystem of EMBL GEMs Dechloromonas aromatica RCB, a genome-scale metabolic model of Dechloromonas aromatica RCB: 3 reactions and 4 genes.
The model file names no subsystems; reactions are grouped by the subsystem or pathway that their identifiers have in BiGG, VMH, KEGG or MetaCyc, so a group may be only a fragment of its pathway.

reaction | equation | compartment | EC | gene rule | PMID
Acyl-CoA dehydrogenase (butanoyl-CoA) | Crotonoyl-CoA + H+ + NADH => Butanoyl-CoA + NAD+ | cytosol | 1.3.99.2 | WP_011286667.1 or WP_011288088.1 | -
Acyl-CoA dehydrogenase (hexanoyl-CoA) | H+ + Trans-Hex-2-enoyl-CoA + NADH => Hexanoyl-CoA (n-C6:0CoA) + NAD+ | cytosol | 1.3.1.44 | WP_011286667.1 or WP_011287302.1 or WP_011288088.1 | -
Fatty acid  CoA ligase  tetradecanoate | ATP + CoA + Tetradecanoate (n-C14:0) => AMP + Diphosphate + Tetradecanoyl-CoA (n-C14:0CoA) | cytosol | - | WP_011288086.1 | -

Subsystem: Fatty Acid Degradation